MapMan bin: Phytohormone action > brassinosteroid > perception and signal transduction > receptor complex > signalling protein kinase (BSK)
Species: Lonicera japonica
Database: MapMan bin assignment (PLAZA 5.0)
Identifier: 11.3.2.1.4
Parent bin: Phytohormone action > brassinosteroid > perception and signal transduction > receptor complex

Genes assigned to this bin (9):
Lj1C144T5, Lj2C191T9, Lj2C84T12, Lj4C12G7, Lj4C804T9, Lj7C556G8, Lj9A547G66, Lj9C404T2, Lj9C582T16
